Benzoate degradation in unclassified Clostridiales 5 (metagenomic species pangenome msp_0303)
Subsystem of Gut microbiome atlas model msp_0303, a genome-scale metabolic model of unclassified Clostridiales 5 (metagenomic species pangenome msp_0303). It holds 7 reactions.
The model file names no subsystems; reactions are grouped by the subsystem or pathway that their identifiers have in BiGG, VMH, KEGG or MetaCyc, so a group may be only a fragment of its pathway.

reaction | equation | compartment | EC | gene rule | PMID
4-hydroxybenzoate,NADH:oxygen oxidoreductase (3-hydroxylating) | NADPH + O2 + H+ + 4-Hydroxybenzoate → H2O + NADP + Protocatechuate | cytosol | 1.14.13.2, 1.14.13.33 | - | -
Protocatechuate:oxygen 3,4-oxidoreductase (decyclizing) | O2 + Protocatechuate → 2 H+ + 3-Carboxy-cis,cis-muconate | cytosol | 1.13.11.3 | - | -
2-Carboxy-2,5-dihydro-5-oxofuran-2-acetate lyase (decyclizing) | 4-Carboxymuconolactone ⇌ H+ + 3-Carboxy-cis,cis-muconate | cytosol | 5.5.1.2 | - | -
(S)-3-Hydroxybutanoyl-CoA:NADP+ oxidoreductase | NADPH + H+ + Acetoacetyl-CoA → NADP + (S)-3-Hydroxybutyryl-CoA | cytosol | 1.1.1.157 | - | -
4-Carboxymuconolactone carboxy-lyase | H+ + 4-Carboxymuconolactone ⇌ CO2 + 3-oxoadipate-enol-lactone | cytosol | 4.1.1.44 | - | -
4-Carboxymethylbut-3-en-4-olide enol-lactonohydrolase | H2O + 3-oxoadipate-enol-lactone → H+ + 3-Oxoadipate | cytosol | 3.1.1.24 | - | -
Succinyl-CoA:3-oxoadipate CoA-transferase | Succinyl-CoA + 3-Oxoadipate ⇌ Succinate + 3-Oxoadipyl-CoA | cytosol | 2.8.3.6 | - | -